Organism: Actinomadura hallensis. Proteins placed by automatic annotation (unreviewed entries).

Member: phosphoenolpyruvate carboxykinase (GTP) (EC 4.1.1.32). Genes: pckG (FHX41_3595, A0A543IH30)
  oxaloacetate + GTP = phosphoenolpyruvate + GDP + CO2 [RHEA:10388]
Member: fructose-bisphosphatase (EC 3.1.3.11). Genes: FHX41_1251 (A0A543IAM2)
  beta-D-fructose 1,6-bisphosphate + H2O = beta-D-fructose 6-phosphate + phosphate [RHEA:11064]
Member: glucose-6-phosphate isomerase (EC 5.3.1.9). Genes: pgi (FHX41_2838, A0A543IEZ6)
  alpha-D-glucose 6-phosphate = beta-D-fructose 6-phosphate [RHEA:11816]
Member: triose-phosphate isomerase (EC 5.3.1.1). Genes: tpiA (FHX41_3192, A0A543IG17)
  D-glyceraldehyde 3-phosphate = dihydroxyacetone phosphate [RHEA:18585]
Member: pyruvate carboxylase (EC 6.4.1.1). Genes: FHX41_5084 (A0A543ILA4)
  hydrogencarbonate + pyruvate + ATP = oxaloacetate + ADP + phosphate + H(+) [RHEA:20844]

Pathway: gluconeogenesis (carbohydrate biosynthesis) in Actinomadura hallensis.
